Pathway: Lysine degradation - Vicugna pacos (alpaca)
KEGG pathway vpc00310
Organism: Vicugna pacos (alpaca) (Eukaryotes > Animals > Mammals > Artiodactyla)
Derived from the reference map by orthology, which does not show that the pathway is active here.
Class: Metabolism > Amino acid metabolism

Lysine degradation, lysine => saccharopine => acetoacetyl-CoA (module M00032, complete in this genome):
Step 1: L-Lysine => N6-(L-1,3-Dicarboxypropyl)-L-lysine. N6-(L-1,3-Dicarboxypropyl)-L-lysine + NADP+ + H2O <=> L-Lysine + 2-Oxoglutarate + NADPH + H+ (R00716, EC 1.5.1.8). Catalysed by alpha-aminoadipic semialdehyde synthase: AASS (102530174).
Step 2: N6-(L-1,3-Dicarboxypropyl)-L-lysine <=> L-2-Aminoadipate 6-semialdehyde. N6-(L-1,3-Dicarboxypropyl)-L-lysine + NAD+ + H2O <=> L-Glutamate + L-2-Aminoadipate 6-semialdehyde + NADH + H+ (R02313, EC 1.5.1.9). Catalysed by alpha-aminoadipic semialdehyde synthase: AASS.
Step 3: L-2-Aminoadipate 6-semialdehyde => L-2-Aminoadipate. L-2-Aminoadipate 6-semialdehyde + NAD+ + H2O <=> L-2-Aminoadipate + NADH + H+ (R03102, EC 1.2.1.31). Catalysed by aldehyde dehydrogenase family 7 member A1: ALDH7A1 (102531076). Alternatively: L-2-Aminoadipate 6-semialdehyde + NADP+ + H2O <=> L-2-Aminoadipate + NADPH + H+ (R03103, EC 1.2.1.31). Catalysed by aldehyde dehydrogenase family 7 member A1: ALDH7A1.
Step 4: L-2-Aminoadipate <=> 2-Oxoadipate. L-2-Aminoadipate + 2-Oxoglutarate <=> 2-Oxoadipate + L-Glutamate (R01939, EC 2.6.1.39). Catalysed by kynurenine/2-aminoadipate aminotransferase: AADAT (102535800).
Step 5: 2-Oxoadipate + Enzyme N6-(lipoyl)lysine => [Dihydrolipoyllysine-residue succinyltransferase] S-glutaryldihydrolipoyllysine. 2-Oxoadipate + Enzyme N6-(lipoyl)lysine <=> [Dihydrolipoyllysine-residue succinyltransferase] S-glutaryldihydrolipoyllysine + CO2 (R01940, EC 1.2.4.-). Catalysed by 2-oxoadipate dehydrogenase E1 component: DHTKD1 (102527317). Alternatively: 2-Oxoadipate + Thiamin diphosphate <=> 4-Carboxy-1-hydroxybutyryl-ThPP + CO2 (R13166, EC 1.2.4.-). Catalysed by 2-oxoadipate dehydrogenase E1 component: DHTKD1. Then: 4-Carboxy-1-hydroxybutyryl-ThPP + Enzyme N6-(lipoyl)lysine <=> [Dihydrolipoyllysine-residue succinyltransferase] S-glutaryldihydrolipoyllysine + Thiamin diphosphate (R13167, EC 1.2.4.-). Catalysed by 2-oxoadipate dehydrogenase E1 component: DHTKD1.
Step 6: [Dihydrolipoyllysine-residue succinyltransferase] S-glutaryldihydrolipoyllysine => Glutaryl-CoA. Glutaryl-CoA + Enzyme N6-(dihydrolipoyl)lysine <=> CoA + [Dihydrolipoyllysine-residue succinyltransferase] S-glutaryldihydrolipoyllysine (R02571, EC 2.3.1.61). Catalysed by 2-oxoglutarate dehydrogenase E2 component (dihydrolipoamide succinyltransferase): DLST (102530724).
Alternative to steps 5-6: 2-Oxoadipate => Glutaryl-CoA. 2-Oxoadipate + CoA + NAD+ <=> Glutaryl-CoA + CO2 + NADH + H+ (R01933, EC 1.2.1.-). Catalysed by dihydrolipoyl dehydrogenase: DLD (102536296); 2-oxoglutarate dehydrogenase E2 component (dihydrolipoamide succinyltransferase): DLST; 2-oxoadipate dehydrogenase E1 component: DHTKD1.
Step 7: New starting compound: Enzyme N6-(dihydrolipoyl)lysine => Enzyme N6-(lipoyl)lysine. Enzyme N6-(dihydrolipoyl)lysine + NAD+ <=> Enzyme N6-(lipoyl)lysine + NADH + H+ (R07618, EC 1.8.1.4). Catalysed by dihydrolipoyl dehydrogenase: DLD.
Step 8: From the product of step 6: Glutaryl-CoA => Crotonoyl-CoA. Glutaryl-CoA + Electron-transferring flavoprotein <=> Crotonoyl-CoA + Reduced electron-transferring flavoprotein + CO2 (R02488, EC 1.3.8.6). Catalysed by glutaryl-CoA dehydrogenase: GCDH (102541216).
Step 9: Crotonoyl-CoA => (S)-3-Hydroxybutanoyl-CoA. (S)-3-Hydroxybutanoyl-CoA <=> Crotonoyl-CoA + H2O (R03026, EC 4.2.1.17). Catalysed by enoyl-CoA hydratase: ECHS1 (102545214); enoyl-CoA hydratase / 3-hydroxyacyl-CoA dehydrogenase / 3,2-trans-enoyl-CoA isomerase: EHHADH (102535563); enoyl-CoA hydratase / long-chain 3-hydroxyacyl-CoA dehydrogenase: HADHA (102539775).
Step 10: (S)-3-Hydroxybutanoyl-CoA <=> Acetoacetyl-CoA. (S)-3-Hydroxybutanoyl-CoA + NAD+ <=> Acetoacetyl-CoA + NADH + H+ (R01975, EC 1.1.1.35). Catalysed by 3-hydroxyacyl-CoA dehydrogenase: HADH (102541653); enoyl-CoA hydratase / 3-hydroxyacyl-CoA dehydrogenase / 3,2-trans-enoyl-CoA isomerase: EHHADH.

Further reactions:
Acetoacetyl-CoA => Acetyl-CoA. 2 Acetyl-CoA <=> CoA + Acetoacetyl-CoA (R00238, EC 2.3.1.9). Catalysed by acetyl-CoA C-acetyltransferase: ACAT1 (102528228), ACAT2 (102542741).
L-Pipecolate => (S)-2,3,4,5-Tetrahydropyridine-2-carboxylate. L-Pipecolate + Oxygen <=> (S)-2,3,4,5-Tetrahydropyridine-2-carboxylate + Hydrogen peroxide (R02204, EC 1.5.3.7). Catalysed by sarcosine oxidase / L-pipecolate oxidase: PIPOX (102525573).
Protein lysine => Procollagen 5-hydroxy-L-lysine. Protein lysine + 2-Oxoglutarate + Oxygen <=> Procollagen 5-hydroxy-L-lysine + Succinate + CO2 (R03376, EC 1.14.11.4). Catalysed by procollagen-lysine,2-oxoglutarate 5-dioxygenase 1: PLOD1 (102534200); procollagen-lysine,2-oxoglutarate 5-dioxygenase 2: PLOD2 (102529121); lysyl hydroxylase/galactosyltransferase/glucosyltransferase: PLOD3 (102527284).
Procollagen 5-hydroxy-L-lysine => 5-(D-Galactosyloxy)-L-lysine-procollagen. UDP-alpha-D-galactose + Procollagen 5-hydroxy-L-lysine <=> UDP + 5-(D-Galactosyloxy)-L-lysine-procollagen (R03380, EC 2.4.1.50). Catalysed by collagen beta-1,O-galactosyltransferase: COLGALT2 (102536197), COLGALT1 (102539210); lysyl hydroxylase/galactosyltransferase/glucosyltransferase: PLOD3.
L-Hydroxylysine => 5-Phosphooxy-L-lysine. GTP + L-Hydroxylysine <=> GDP + 5-Phosphooxy-L-lysine (R03378, EC 2.7.1.81). Catalysed by hydroxylysine kinase: HYKK (102538867).
5-Phosphooxy-L-lysine => L-2-Aminoadipate 6-semialdehyde. 5-Phosphooxy-L-lysine + H2O <=> L-2-Aminoadipate 6-semialdehyde + Ammonia + Orthophosphate (R10270, EC 4.2.3.134). Catalysed by 5-phosphonooxy-L-lysine phospho-lyase: PHYKPL (102525733).
Protein lysine => Protein N6-methyl-L-lysine. Protein lysine + S-Adenosyl-L-methionine <=> Protein N6-methyl-L-lysine + S-Adenosyl-L-homocysteine (R03875, EC 2.1.1.354, 2.1.1.355, 2.1.1.356, 2.1.1.357, 2.1.1.359, 2.1.1.360, 2.1.1.361, 2.1.1.364, 2.1.1.367, 2.1.1.370, 2.1.1.371, 2.1.1.60). Catalysed by [histone H3]-lysine9 N-methyltransferase (ecotropic virus integration site 1 protein): MECOM (102545172); [histone H3]-lysine4 N-trimethyltransferase ASH1L: ASH1L (102541092); [histone H3]-lysine4 N-trimethyltransferase MLL1: KMT2A (102533506); [histone H3]-lysine4 N-trimethyltransferase MLL2: KMT2D (102536075); [histone H3]-lysine4 N-trimethyltransferase MLL3: KMT2C (102534434); [histone H3]-lysine4 N-trimethyltransferase MLL5: KMT2E (102536134); [histone H3]-lysine9 N-trimethyltransferase SUV39H: SUV39H1 (102525580), SUV39H2 (102545741); [histone H3]-lysine9 N-trimethyltransferase EHMT: EHMT2 (102527884), EHMT1 (102539319); [histone H3]-lysine4 N-trimethyltransferase SETD1: SETD1A (102525013), SETD1B (102533681); [histone H3]-lysine36 N-trimethyltransferase: SETD2 (102531919); [histone H3]-lysine36 N-dimethyltransferase NSD2: NSD2 (102541837); [histone H3]-lysine4 N-dimethyltransferase / [histone H3]-lysine27 N-dimethyltransferase: NSD3 (102531762); [histone H3]-lysine4/36 N-trimethyltransferase SMYD: SMYD1 (102526428), SMYD2 (102539450), SMYD3 (102543678); [histone H3]-lysine79 N-trimethyltransferase: 102542063; [histone H4]-lysine20 N-methyltransferase SETD8: KMT5A (102527939); [histone H3]-lysine27 N-trimethyltransferase EZH2: EZH2 (102524655); [histone H3]-lysine4 N-methyltransferase: SETD7 (102524998); [histone H3]-lysine36 N-dimethyltransferase SETMAR: 116283939; [histone H3]-lysine4 N-trimethyltransferase MLL4: KMT2B (102538562); [histone H3]-lysine36 N-dimethyltransferase NSD1: NSD1 (102532487); [histone H3]-lysine27 N-trimethyltransferase EZH1: EZH1 (102537185); [histone H3]-lysine9 N-trimethyltransferase SETDB2: SETDB2 (102528192); calmodulin-lysine N-methyltransferase: CAMKMT (102535433); [histone H4]-lysine20 N-methyltransferase PRDM6: PRDM6 (116278202); [histone H3]-lysine4 N-trimethyltransferase PRDM7/9: PRDM7 (102528713); [histone H3]-lysine9 N-methyltransferase: PRDM16 (102546104).
Protein N6-methyl-L-lysine => Protein N6,N6-dimethyl-L-lysine. S-Adenosyl-L-methionine + Protein N6-methyl-L-lysine <=> S-Adenosyl-L-homocysteine + Protein N6,N6-dimethyl-L-lysine (R04866, EC 2.1.1.354, 2.1.1.355, 2.1.1.356, 2.1.1.357, 2.1.1.359, 2.1.1.360, 2.1.1.362, 2.1.1.370, 2.1.1.371, 2.1.1.60). Catalysed by [histone H3]-lysine4 N-trimethyltransferase ASH1L: ASH1L; [histone H3]-lysine4 N-trimethyltransferase MLL1: KMT2A; [histone H3]-lysine4 N-trimethyltransferase MLL2: KMT2D; [histone H3]-lysine4 N-trimethyltransferase MLL3: KMT2C; [histone H3]-lysine4 N-trimethyltransferase MLL5: KMT2E; [histone H3]-lysine9 N-trimethyltransferase SUV39H: SUV39H1, SUV39H2; [histone H3]-lysine9 N-trimethyltransferase EHMT: EHMT2, EHMT1; [histone H3]-lysine4 N-trimethyltransferase SETD1: SETD1A, SETD1B; [histone H3]-lysine36 N-trimethyltransferase: SETD2; [histone H3]-lysine36 N-dimethyltransferase NSD2: NSD2; [histone H3]-lysine4 N-dimethyltransferase / [histone H3]-lysine27 N-dimethyltransferase: NSD3; [histone H3]-lysine4/36 N-trimethyltransferase SMYD: SMYD1, SMYD2, SMYD3; [histone H3]-lysine79 N-trimethyltransferase: 102542063; [histone H4]-N-methyl-L-lysine20 N-methyltransferase: KMT5B (102526722), KMT5C (102544997); [histone H3]-lysine27 N-trimethyltransferase EZH2: EZH2; [histone H3]-lysine36 N-dimethyltransferase SETMAR: 116283939; [histone H3]-lysine4 N-trimethyltransferase MLL4: KMT2B; [histone H3]-lysine36 N-dimethyltransferase NSD1: NSD1; [histone H3]-lysine27 N-trimethyltransferase EZH1: EZH1; [histone H3]-lysine9 N-trimethyltransferase SETDB2: SETDB2; calmodulin-lysine N-methyltransferase: CAMKMT; [histone H3]-lysine4 N-trimethyltransferase PRDM7/9: PRDM7.
Protein N6,N6-dimethyl-L-lysine => Protein N6,N6,N6-trimethyl-L-lysine. S-Adenosyl-L-methionine + Protein N6,N6-dimethyl-L-lysine <=> S-Adenosyl-L-homocysteine + Protein N6,N6,N6-trimethyl-L-lysine (R04867, EC 2.1.1.354, 2.1.1.355, 2.1.1.356, 2.1.1.359, 2.1.1.360, 2.1.1.366, 2.1.1.60). Catalysed by [histone H3]-lysine4 N-trimethyltransferase ASH1L: ASH1L; [histone H3]-lysine4 N-trimethyltransferase MLL1: KMT2A; [histone H3]-lysine4 N-trimethyltransferase MLL2: KMT2D; [histone H3]-lysine4 N-trimethyltransferase MLL3: KMT2C; [histone H3]-lysine4 N-trimethyltransferase MLL5: KMT2E; [histone H3]-lysine9 N-trimethyltransferase SUV39H: SUV39H1, SUV39H2; [histone H3]-lysine9 N-trimethyltransferase EHMT: EHMT2, EHMT1; [histone H3]-N6,N6-dimethyl-lysine9 N-methyltransferase: SETDB1 (102545931); [histone H3]-lysine4 N-trimethyltransferase SETD1: SETD1A, SETD1B; [histone H3]-lysine36 N-trimethyltransferase: SETD2; [histone H3]-lysine36 N-dimethyltransferase NSD2: NSD2; [histone H3]-lysine4 N-dimethyltransferase / [histone H3]-lysine27 N-dimethyltransferase: NSD3; [histone H3]-lysine4/36 N-trimethyltransferase SMYD: SMYD1, SMYD2, SMYD3; [histone H3]-lysine79 N-trimethyltransferase: 102542063; [histone H3]-lysine27 N-trimethyltransferase EZH2: EZH2; [histone H3]-lysine4 N-trimethyltransferase MLL4: KMT2B; [histone H3]-lysine36 N-dimethyltransferase NSD1: NSD1; [histone H3]-lysine27 N-trimethyltransferase EZH1: EZH1; [histone H3]-lysine9 N-trimethyltransferase SETDB2: SETDB2; calmodulin-lysine N-methyltransferase: CAMKMT; [histone H3]-lysine4 N-trimethyltransferase PRDM7/9: PRDM7.
N6,N6,N6-Trimethyl-L-lysine => (3S)-3-Hydroxy-N6,N6,N6-trimethyl-L-lysine. N6,N6,N6-Trimethyl-L-lysine + 2-Oxoglutarate + Oxygen <=> (3S)-3-Hydroxy-N6,N6,N6-trimethyl-L-lysine + Succinate + CO2 (R03451, EC 1.14.11.8). Catalysed by trimethyllysine dioxygenase: TMLHE (102534481).
4-Trimethylammoniobutanal => 4-Trimethylammoniobutanoate. 4-Trimethylammoniobutanal + NAD+ + H2O <=> 4-Trimethylammoniobutanoate + NADH + H+ (R03283, EC 1.2.1.3, 1.2.1.47). Catalysed by aldehyde dehydrogenase (NAD+): ALDH2 (102532023), ALDH3A2 (102542020), ALDH1B1 (107033490); aldehyde dehydrogenase family 9 member A1: ALDH9A1 (102541141); aldehyde dehydrogenase family 7 member A1: ALDH7A1.
4-Trimethylammoniobutanoate => Carnitine. 4-Trimethylammoniobutanoate + 2-Oxoglutarate + Oxygen <=> Carnitine + Succinate + CO2 (R02397, EC 1.14.11.1). Catalysed by gamma-butyrobetaine dioxygenase: BBOX1 (102533957).

Modules complete in this genome:
Lysine degradation, lysine => saccharopine => acetoacetyl-CoA (M00032)
